A KEGG organism pathway
Organism: Bacillus sp. Y1 (Prokaryotes > Bacteria > Bacilli > Bacillus)
Derived from the reference map by orthology, which does not show that the pathway is active here.

Reactions
- D-Glucose 1-phosphate <=> D-Glucose 6-phosphate (R08639, EC 5.4.2.2). Catalysed by phosphoglucomutase: DOE78_05540, DOE78_23105.
- 1D-myo-Inositol 3-phosphate => myo-Inositol. 1D-myo-Inositol 3-phosphate + H2O <=> myo-Inositol + Orthophosphate (R01187, EC 3.1.3.25). Catalysed by myo-inositol-1(or 4)-monophosphatase: DOE78_07400.
- D-Glucose => D-Glucose 6-phosphate. ATP + D-Glucose <=> ADP + D-Glucose 6-phosphate (R00299, EC 2.7.1.2). Catalysed by glucokinase: DOE78_17125.

The pathway described above: Streptomycin biosynthesis - Bacillus sp. Y1
KEGG pathway bacq00521
Class: Metabolism > Biosynthesis of other secondary metabolites

Streptomycin is an aminocyclitol-aminoglycoside antibiotic produced by Streptomyces griseus. Streptomycin consists of aminocyclitol (streptidine), 6-deoxyhexose (streptose), and N-methyl-L-glucosamine moieties, which are formed by independent biosynthetic pathways. All of the moieties are derived from D-glucose. The streptidine moiety is synthesized via myo-inositol, which is then oxidized at C-1 and transaminated to give scyllo-inosamine. After phosphorylation, the compound is transamidinated by arginine. The same procedure is repeated at the C-3 position. The streptose moiety is made from D-glucose via a dTDP-glucose pathway. The exact biosynthetic route for the N-methyl-L-glucosamine moiety is unknown, though the biosynthetic gene cluster have been proposed.
